Acetoin degradation in Streptomyces oceani

Class: Ketone degradation. Proteins placed by automatic annotation (unreviewed entries).

Other members. Genes: AN216_11885 (A0A1E7KHJ1)
